Ubiquinone and other terpenoid-quinone biosynthesis in Ferroplasma acidarmanus Fer1
Subsystem of KBase model GCF_000152265.2, a genome-scale metabolic model of Ferroplasma acidarmanus Fer1. It holds 12 reactions and 5 genes.
The model file names no subsystems; reactions are grouped by the subsystem or pathway that their identifiers have in BiGG, VMH, KEGG or MetaCyc, so a group may be only a fragment of its pathway.

1. L-Tyrosine:2-oxoglutarate aminotransferase, EC 2.6.1.1, 2.6.1.5, 2.6.1.57
   2-Oxoglutarate + L-Tyrosine ⇌ L-Glutamate + p-hydroxyphenylpyruvate  (cytosol)
   Genes: (FACI_RS05260 and FACI_RS00895) or FACI_RS00895 or hisC
   KEGG R00734

2. 4-Hydroxyphenylpyruvate:oxygen oxidoreductase (hydroxylating,decarboxylating), EC 1.13.11.27
   O2 + p-hydroxyphenylpyruvate ⇌ CO2 + Homogentisate  (cytosol)
   Genes: hppD
   KEGG R02521

3. (1R,6R)-6-hydroxy-2-succinylcyclohexa-2,4-diene-1-carboxylate hydrolyase (2-succinylbenzoate-forming), EC 4.2.1.113
   SHCHC → H2O + Succinylbenzoate  (cytosol)
   Genes: menC
   KEGG R04031

4. O-Succinylbenzoate:CoA ligase (AMP-forming), EC 6.2.1.26
   ATP + CoA + Succinylbenzoate → PPi + AMP + H+ + Succinylbenzoyl-CoA  (cytosol)
   KEGG R04030

5. O-Succinylbenzoyl-CoA 1,4-dihydroxy-2-naphthoate-lyase, EC 4.1.3.36
   Succinylbenzoyl-CoA → CoA + 1-4-Dihydroxy-2-naphthoate  (cytosol)
   KEGG R04150

6. Chorismate hydroxymutase, EC 5.4.4.2, 5.4.99.6
   Chorismate → Isochorismate  (cytosol)
   KEGG R01717

7. S-adenosyl-L-methionine:3-(all-trans-octaprenyl)benzene-1,2-diol 2-O-methyltransferase, EC 2.1.1.222
   S-Adenosyl-L-methionine + 2-Octaprenyl-6-hydroxyphenol → S-Adenosyl-homocysteine + H+ + 2-Octaprenyl-6-methoxyphenol  (cytosol)
   KEGG R04988

8. all-trans-octaprenyl-diphosphate:4-hydroxybenzoate 3-octaprenyltransferase, EC 2.5.1.-, 2.5.1.39
   4-Hydroxybenzoate + Farnesylfarnesylgeraniol → PPi + H+ + 3-Octaprenyl-4-hydroxybenzoate  (cytosol)
   KEGG R05615

9. 3-octaprenyl-4-hydroxybenzoate carboxy-lyase, EC 4.1.1.-
   H+ + 3-Octaprenyl-4-hydroxybenzoate → CO2 + 2-Octaprenylphenol  (cytosol)
   KEGG R04986

10. rxn03397_c0, EC 2.1.1.201
   S-Adenosyl-L-methionine + 2-Octaprenyl-6-methoxy-1,4-benzoquinone → S-Adenosyl-homocysteine + H+ + 2-Octaprenyl-3-methyl-6-methoxy-1,4-benzoquinone  (cytosol)
   KEGG R04990

11. 2-Octaprenyl-3-methyl-6-methoxy-1,4-benzoquinone ,NADPH2:oxygen oxidoreductase, EC 1.14.13.-
   NADPH + O2 + H+ + 2-Octaprenyl-3-methyl-6-methoxy-1,4-benzoquinone → H2O + NADP + 2-Octaprenyl-3-methyl-5-hydroxy-6-methoxy-1,4-benzoquinone  (cytosol)
   KEGG R06146

12. 3-demethylubiquinone-9 3-o-methyltransferase, EC 2.1.1.64
   S-Adenosyl-L-methionine + 2-Octaprenyl-3-methyl-5-hydroxy-6-methoxy-1,4-benzoquinone → S-Adenosyl-homocysteine + H+ + Ubiquinone-8  (cytosol)
   KEGG R05614

Genes: FACI_RS05260, FACI_RS00895, hisC, hppD, menC